Organism: Winogradskyella ouciana. Proteins placed by automatic annotation (unreviewed entries).

Sub-pathway: GMP from XMP (L-Gln route)
Step 1 of 1: GMP synthase (glutamine-hydrolyzing) (EC 6.3.5.2). Genes: guaA (F1003_10375, A0A7K1GDW3)
  XMP + L-glutamine + ATP + H2O = GMP + L-glutamate + AMP + diphosphate + 2 H(+) [RHEA:11680]

Pathway: GMP biosynthesis (purine metabolism) in Winogradskyella ouciana.
